A KEGG organism pathway
Organism: Fundidesulfovibrio sp. YSD1
The steps and any description are KEGG's general ones. This genome's genes are matched to them by orthology.
Only part of this genome's gene assignments is listed here.

## Reactions
* Starch => D-Glucose 1-phosphate. Starch + Orthophosphate <=> Amylose + D-Glucose 1-phosphate (R02111, EC 2.4.1.1). Catalysed by 4-alpha-glucanotransferase: malQ (YSD1_15890).
* D-Glucose 1-phosphate <=> D-Glucose 6-phosphate (R08639, EC 5.4.2.2). Catalysed by phosphoglucomutase: pgm (YSD1_02990).
* Maltose => D-Glucose + Amylose. Amylose + n D-Glucose <=> n Maltose (R05196, EC 2.4.1.25). Catalysed by 4-alpha-glucanotransferase: malQ.

The pathway described above: Starch and sucrose metabolism - Fundidesulfovibrio sp. YSD1
KEGG pathway fun00500
Class: Metabolism > Carbohydrate metabolism
